A KEGG organism pathway
Organism: Providencia sp. TYF-12 (Prokaryotes > Bacteria > Enterobacteria > Providencia)
Derived from the reference map by orthology, which does not show that the pathway is active here.
Only part of this genome's gene assignments is listed here.

Interactions and regulation (reference wiring, genes placed by orthology):
  cheA activates ABE954_13845 [cheB] by phosphorylation.
  ABE954_13845 [cheB] activates and inhibits ABE954_04875 [tar] by demethylation.
  ABE954_04875 [tar] activates cheA.
  The complex of fliM + fliG acts indirectly on motA.
  D-Ribose activates rbsB.
  Dipeptide activates dppA.
  L-Aspartate activates ABE954_04875 [tar].

Genes:
  fliG (ABE954_13645): flagellar motor switch protein FliG [K02410]
  fliM (ABE954_13675): flagellar motor switch protein FliM [K02416]
  motA (ABE954_13880): chemotaxis protein MotA [K02556]
  cheA (ABE954_13870): two-component system, chemotaxis family, sensor kinase CheA [K03407; EC 2.7.13.3]
  ABE954_13845: chemotaxis response regulator protein-glutamate methylesterase [K03412; EC 3.1.1.61, 3.5.1.44]
  ABE954_04875: methyl-accepting chemotaxis protein [K05875]
  rbsB (ABE954_00285): ribose ABC transporter substrate-binding protein RbsB [K10439]
  dppA (ABE954_01700): dipeptide transport system substrate-binding protein [K12368]

The pathway described above: Bacterial chemotaxis - Providencia sp. TYF-12
KEGG pathway prov02030
Class: Cellular Processes > Cell motility
